Renal cell carcinoma - Mandrillus leucophaeus (drill)
KEGG pathway mleu05211
Organism: Mandrillus leucophaeus (drill) (Eukaryotes > Animals > Mammals > Primates)
Derived from the reference map by orthology, which does not show that the pathway is active here.
Class: Human Diseases > Cancer: specific types

Renal cell cancer (RCC) accounts for ~3% of human malignancies and its incidence appears to be rising. Although most cases of RCC seem to occur sporadically, an inherited predisposition to renal cancer accounts for 1-4% of cases. RCC is not a single disease, it has several morphological subtypes. Conventional RCC (clear cell RCC) accounts for ~80% of cases, followed by papillary RCC (10-15%), chromophobe RCC (5%), and collecting duct RCC (<1%). Genes potentially involved in sporadic neoplasms of each particular type are VHL, MET, BHD, and FH respectively. In the absence of VHL, hypoxia-inducible factor alpha (HIF-alpha) accumulates, leading to production of several growth factors, including vascular endothelial growth factor and platelet-derived growth factor. Activated MET mediates a number of biological effects including motility, invasion of extracellular matrix, cellular transformation, prevention of apoptosis and metastasis formation. Loss of functional FH leads to accumulation of fumarate in the cell, triggering inhibition of HPH and preventing targeted pVHL-mediated degradation of HIF-alpha. BHD mutations cause the Birt-Hogg-Dube syndrome and its associated chromophobe, hybrid oncocytic, and conventional (clear cell) RCC.

[Interactions and regulation (reference wiring, genes placed by orthology)]
* EP300/CREBBP binds HIF1A/EPAS1.
* HIF1A/EPAS1 induces expression of SLC2A1, VEGFA, TGFB1/TGFB2/TGFB3, PDGFB and TGFA.
* EGLN1/EGLN2/EGLN3 activates HIF1A/EPAS1.
* ARNT/ARNT2 binds HIF1A/EPAS1.
* HGF activates MET.
* MET activates GAB1 by phosphorylation.
* MET activates GRB2.
* GRB2 activates SOS1/SOS2.
* GAB1 activates PIK3CA group (PIK3CA, PIK3CD, PIK3CB, PIK3R3, PIK3R1, PIK3R2), CRKL/CRK, PTPN11 and GRB2.
* PTPN11 acts indirectly on MAPK3/MAPK1.
* MAPK3/MAPK1 activates ETS1 and JUN by phosphorylation.
* CRKL/CRK activates RAPGEF1.
* RAPGEF1 activates RAP1A/RAP1B.
* PIK3CA group acts indirectly on AKT3/AKT1/AKT2.
* AKT3/AKT1/AKT2 inhibits BAD.
* BRAF/RAF1/ARAF activates MAP2K1/MAP2K2 by phosphorylation.
* MAP2K1/MAP2K2 activates MAPK3/MAPK1 by phosphorylation.
* RAC1/105546567 [RAC1] activates PAK1 group (PAK1, PAK2, PAK3, PAK4, PAK5, PAK6).
* CDC42 activates PAK1 group.
* Fumarate inhibits EGLN1/EGLN2/EGLN3.

[Genes]
* PIK3CA (105539923): phosphatidylinositol 4,5-bisphosphate 3-kinase catalytic subunit alpha isoform [K00922; EC 2.7.1.153]
* PIK3CD (105549588): phosphatidylinositol 4,5-bisphosphate 3-kinase catalytic subunit delta isoform [K00922; EC 2.7.1.153]
* PIK3CB (105552763): phosphatidylinositol 4,5-bisphosphate 3-kinase catalytic subunit beta isoform [K00922; EC 2.7.1.153]
* FH (105546746): fumarate hydratase, class II [K01679; EC 4.2.1.2]
* BAD (105549098): bcl2-associated agonist of cell death [K02158]
* PIK3R3 (105531763): phosphatidylinositol 3-kinase regulatory subunit gamma isoform X1 [K02649]
* PIK3R1 (105543389): phosphatidylinositol 3-kinase regulatory subunit alpha isoform X1 [K02649]
* PIK3R2 (105547376): phosphatidylinositol 3-kinase regulatory subunit beta [K02649]
* ETS1 (105528624): C-ets-1 [K02678]
* HRAS (105549333): GTPase HRas isoform X1 [K02833]
* SOS1 (105551898): son of sevenless homolog 1 [K03099]
* SOS2 (105553627): son of sevenless homolog 2 [K03099]
* RBX1 (105538834): E3 ubiquitin-protein ligase RBX1 [K03868; EC 2.3.2.32]
* CUL2 (105550257): cullin-2 isoform X1 [K03870]
* VHLL (105548680): LOW QUALITY PROTEIN: von Hippel-Lindau-like protein [K03871]
* 105549541: uncharacterized protein LOC105549541 isoform X1 [K03871]
* ELOC (105541105): transcription elongation factor B polypeptide 1 isoform X1 [K03872]
* 105554363: transcription elongation factor B polypeptide 1-like [K03872]
* ELOB (105541551): transcription elongation factor B polypeptide 2 [K03873]
* RAP1A (105554311): ras-related protein Rap-1A isoform X1 [K04353]
* GRB2 (105538707): growth factor receptor-bound protein 2 isoform X1 [K04364]
* BRAF (105550515): serine/threonine-protein kinase B-raf [K04365; EC 2.7.11.1]
* RAF1 (105542175): RAF proto-oncogene serine/threonine-protein kinase isoform X1 [K04366; EC 2.7.11.1]
* MAP2K1 (105530797): dual specificity mitogen-activated protein kinase kinase 1 [K04368; EC 2.7.12.2]
* MAP2K2 (105530027): dual specificity mitogen-activated protein kinase kinase 2 [K04369; EC 2.7.12.2]
* MAPK3 (105541405): mitogen-activated protein kinase 3 isoform X1 [K04371; EC 2.7.11.24]
* MAPK1 (105544764): mitogen-activated protein kinase 1 [K04371; EC 2.7.11.24]
* 105546567: ras-related protein Rac1-like [K04392]
* RAC1 (105551438): ras-related C3 botulinum toxin substrate 1 [K04392]
* CDC42 (105546828): cell division control protein 42 homolog isoform X1 [K04393]
* PAK1 (105546511): serine/threonine-protein kinase PAK 1 isoform X1 [K04409; EC 2.7.11.1]
* PAK2 (105538759): LOW QUALITY PROTEIN: serine/threonine-protein kinase PAK 2 [K04410; EC 2.7.11.1]
* CRKL (105544751): crk-like protein [K04438]
* CRK (105553544): adapter molecule crk [K04438]
* JUN (105534921): transcription factor AP-1 [K04448]
* AKT3 (105540494): RAC-gamma serine/threonine-protein kinase isoform X1 [K04456; EC 2.7.11.1]
* AKT1 (105541755): RAC-alpha serine/threonine-protein kinase [K04456; EC 2.7.11.1]
* AKT2 (105542359): RAC-beta serine/threonine-protein kinase [K04456; EC 2.7.11.1]
* EP300 (105538831): histone acetyltransferase p300 isoform X1 [K04498; EC 2.3.1.48]
* CREBBP (105541509): CREB-binding protein [K04498; EC 2.3.1.48]
* MET (105553697): hepatocyte growth factor receptor [K05099; EC 2.7.10.1]
* VEGFA (105544346): vascular endothelial growth factor A isoform X1 [K05448]
* HGF (105543916): hepatocyte growth factor isoform X1 [K05460]
* PAK3 (105542811): serine/threonine-protein kinase PAK 3 isoform X1 [K05733; EC 2.7.11.1]
* PAK4 (105534636): serine/threonine-protein kinase PAK 4 [K05734; EC 2.7.11.1]
* PAK6 (105546184): serine/threonine-protein kinase PAK 6 [K05735; EC 2.7.11.1]
* PAK5 (105552841): serine/threonine-protein kinase PAK 7 [K05736; EC 2.7.11.1]
* RAPGEF1 (105554935): rap guanine nucleotide exchange factor 1 [K06277]
* CDKN1A (105544234): LOW QUALITY PROTEIN: cyclin-dependent kinase inhibitor 1 [K06625]
* PTPN11 (105552315): tyrosine-protein phosphatase non-receptor type 11 [K07293; EC 3.1.3.48]
* SLC2A1 (105555046): solute carrier family 2, facilitated glucose transporter member 1 [K07299]
* KRAS (105550009): GTPase KRas [K07827]
* NRAS (105554356): GTPase NRas isoform X1 [K07828]
* RAP1B (105537110): ras-related protein Rap-1b isoform X1 [K07836]
* HIF1A (105538454): hypoxia-inducible factor 1 alpha [K08268]
* TGFA (105529939): protransforming growth factor alpha isoform X1 [K08774]
* ARAF (105541693): serine/threonine-protein kinase A-Raf [K08845; EC 2.7.11.1]
* EPAS1 (105528828): hypoxia-inducible factor 2 alpha [K09095]
* ARNT (105534792): aryl hydrocarbon receptor nuclear translocator [K09097]
* TFE3 (105547709): transcription factor E3 [K09105]
* EGLN1 (105528819): hypoxia-inducible factor prolyl hydroxylase [K09592; EC 1.14.11.29]
* EGLN2 (105542161): hypoxia-inducible factor prolyl hydroxylase [K09592; EC 1.14.11.29]
* EGLN3 (105553443): hypoxia-inducible factor prolyl hydroxylase [K09592; EC 1.14.11.29]
* GAB1 (105544599): GRB2-associated-binding protein 1 [K09593]
* FLCN (105536000): folliculin [K09594]
* PRCC (105548663): proline-rich protein PRCC [K13105]
* TGFB1 (105542552): transforming growth factor beta-1 [K13375]
* TGFB2 (105544786): transforming growth factor beta-2 isoform X1 [K13376]
* TGFB3 (105540815): transforming growth factor beta-3 [K13377]
* ARNT2 (105542245): aryl hydrocarbon receptor nuclear translocator 2 [K15589]
* PDGFB (105538858): platelet-derived growth factor subunit B [K17386]
